# Carbapenem biosynthesis - Pendulispora brunnea
KEGG pathway pbru00332
Organism: Pendulispora brunnea (Prokaryotes > Bacteria > Myxococcota > Pendulispora)
The steps and any description are KEGG's general ones. This genome's genes are matched to them by orthology.
Only part of this genome's gene assignments is listed here.
Class: Metabolism > Biosynthesis of other secondary metabolites

Reactions:
  L-Glutamate => L-Glutamyl 5-phosphate. ATP + L-Glutamate <=> ADP + L-Glutamyl 5-phosphate (R00239, EC 2.7.2.11). Catalysed by glutamate 5-kinase: proB (LZC95_52970).
  OA-6129 A => OA-6129 B2. OA-6129 A + 2-Oxoglutarate + Oxygen <=> OA-6129 B2 + Succinate + CO2 (R10735, EC 1.14.20.-). Catalysed by 2-oxoglutarate-dependent dioxygenase: LZC95_24850.
  8-Dehydroxythienamycin => Thienamycin. 8-Dehydroxythienamycin + 2-Oxoglutarate + Oxygen <=> Thienamycin + Succinate + CO2 (R13553, EC 1.14.20.-). Catalysed by 2-oxoglutarate-dependent dioxygenase: LZC95_24850.
